One subsystem of KBase model GCF_000801315.1, a genome-scale metabolic model of Hymenobacter radioresistens: 8 reactions and 8 genes.
The model file names no subsystems; reactions are grouped by the subsystem or pathway that their identifiers have in BiGG, VMH, KEGG or MetaCyc, so a group may be only a fragment of its pathway.

reaction | equation | compartment | EC | gene rule | PMID
pyridoxine 5'-phosphate synthase | 1-deoxy-D-xylulose5-phosphate + 3-Amino-2-oxopropyl phosphate -> 2 H2O + Phosphate + H+ + Pyridoxine phosphate | cytosol | 2.6.99.2 | PK28_RS03635 | -
Pyridoxine 5-phosphate:oxygen oxidoreductase (deaminating) | O2 + Pyridoxine phosphate -> Pyridoxal phosphate + H2O2 | cytosol | 1.4.3.5 | PK28_RS10615 and PK28_RS10310 and PK28_RS08690 | -
D-erythrose 4-phosphate:NAD+ oxidoreductase | H2O + NAD + D-Erythrose4-phosphate -> NADH + 2 H+ + 4-Phosphoerythronate | cytosol | 1.2.1.72 | PK28_RS11420 | -
Pyridoxamine-5'-phosphate:oxygen oxidoreductase (deaminating) | H2O + O2 + Pyridoxamine phosphate -> NH3 + Pyridoxal phosphate + H2O2 | cytosol | 1.4.3.5 | PK28_RS10615 and PK28_RS08690 and PK28_RS10310 | -
NAD-dependent threonine 4-phosphate dehydrogenase | NAD + 4-(Phosphonooxy)-threonine <-> NADH + H+ + 2-Amino-3-oxo-4-phosphonooxybutyrate | cytosol | 1.1.1.262 | PK28_RS11270 | -
O-Phospho-4-hydroxy-L-threonine phospho-lyase (adding water) | H2O + 4-(Phosphonooxy)-threonine -> Phosphate + 4-Hydroxy-L-threonine | cytosol | 4.2.3.1 | PK28_RS05350 | -
O-Phospho-4-hydroxy-L-threonine:2-oxoglutarate aminotransferase | 2-Oxoglutarate + 4-(Phosphonooxy)-threonine <-> L-Glutamate + 2-Oxo-3-hydroxy-4-phosphobutanoate | cytosol | 2.6.1.52 | PK28_RS09090 | -
Pyridoxal 5-phosphate synthase | L-Glutamine + Glyceraldehyde3-phosphate + D-Ribulose5-phosphate -> 3 H2O + Phosphate + Pyridoxal phosphate + L-Glutamate + H+ | cytosol | - | - | -

Subsystem: Vitamin B6 metabolism